Transport in Pseudomonas benzenivorans DSM 8628
Subsystem of EMBL GEMs Pseudomonas benzenivorans DSM 8628, a genome-scale metabolic model of Pseudomonas benzenivorans DSM 8628. It holds 69 reactions and 84 genes.
The model file names no subsystems; reactions are grouped by the subsystem or pathway that their identifiers have in BiGG, VMH, KEGG or MetaCyc, so a group may be only a fragment of its pathway.

1. 2 Phosphoglycolate transport inout via proton symport (2PGLYCt6)
   H+ [extracellular space] + 2-Phosphoglycolate [extracellular space] <-> 2-Phosphoglycolate [cytosol] + H+ [cytosol]

2. L aspartate reversible transport via proton symport (ASPt2r)
   L-Aspartate [extracellular space] + H+ [extracellular space] <-> L-Aspartate [cytosol] + H+ [cytosol]
   Genes: WP_090447263.1

3. R R  butanediol transport (BTDt_RR)
   R R 2 3 Butanediol [cytosol] <-> R R 2 3 Butanediol [extracellular space]

4. Cadminum transport out via antiport (CD2t4)
   Cadmium [cytosol] + H+ [extracellular space] + Potassium [extracellular space] -> H+ [cytosol] + Potassium [cytosol] + Cadmium [extracellular space]
   Genes: WP_090442693.1

5. Citrate transport in via Mn complex (CITt11)
   Citrate [extracellular space] + H+ [extracellular space] + Mn2+ [extracellular space] -> Citrate [cytosol] + H+ [cytosol] + Mn2+ [cytosol]

6. Cobalt (Co+2) transport via diffusion (extracellular to cytoplasm) (COBALTt5)
   Co2+ [cytosol] <-> Co2+ [extracellular space]
   Genes: WP_090447056.1

7. Cytosine transport in via proton symport (CSNt2)
   Cytosine [extracellular space] + H+ [extracellular space] -> Cytosine [cytosol] + H+ [cytosol]
   Genes: WP_090448574.1

8. Copper export via ATPase (Cut1), EC 3.6.3.4
   ATP [cytosol] + Cu2+ [cytosol] + H2O [cytosol] -> ADP [cytosol] + H+ [cytosol] + Phosphate [cytosol] + Cu2+ [extracellular space]
   Genes: WP_090439324.1 or WP_090445434.1 or WP_090447522.1

9. D-alanine transport via proton symport (DALAt2r)
   D-Alanine [extracellular space] + H+ [extracellular space] <-> D-Alanine [cytosol] + H+ [cytosol]
   Genes: WP_090446305.1 or WP_090448363.1

10. Dextrin transport in via proton symport (DEXTRINt2)
   H+ [extracellular space] + Dextrin [extracellular space] -> H+ [cytosol] + Dextrin [cytosol]

11. D-serine transport via proton symport (DSERt2)
   H+ [extracellular space] + D-Serine [extracellular space] <-> H+ [cytosol] + D-Serine [cytosol]
   Genes: WP_090448363.1

12. Ethanolamine transport inout via proton symport (ETHAt6)
   Ethanolamine [extracellular space] + H+ [extracellular space] -> Ethanolamine [cytosol] + H+ [cytosol]
   Genes: WP_090447212.1

13. Iron (II) transport via ABC system (FE2abc)
   ATP [cytosol] + H2O [cytosol] + Fe2+ [extracellular space] -> ADP [cytosol] + Fe2+ [cytosol] + H+ [cytosol] + Phosphate [cytosol]
   Genes: WP_090440498.1

14. Iron  III  dicitrate transport via ABC system (FEDCabc)
   ATP [cytosol] + H2O [cytosol] + 2 Citrate [extracellular space] + Fe3+ [extracellular space] -> ADP [cytosol] + 2 Citrate [cytosol] + Fe3+ [cytosol] + H+ [cytosol] + Phosphate [cytosol]
   Genes: WP_090442095.1 and WP_090442099.1 and WP_090442102.1

15. D-fructose transport via PEP:Pyr PTS (FRUpts)
   Phosphoenolpyruvate [cytosol] + D-Fructose [extracellular space] -> D-Fructose 1-phosphate [cytosol] + Pyruvate [cytosol]
   Genes: WP_090448051.1 and WP_090448053.1

16. Fumarate reversible transport via symport (FUMt2r)
   Fumarate [extracellular space] + H+ [extracellular space] <-> Fumarate [cytosol] + H+ [cytosol]
   Genes: WP_090447263.1

17. Galactarate transport in via proton symport (GALCTRt2)
   H+ [extracellular space] + D Galactarate [extracellular space] -> H+ [cytosol] + D Galactarate [cytosol]

18. D-galacturonate transport via proton symport, reversible (GALURt2r)
   D-Galacturonate [extracellular space] + H+ [extracellular space] <-> D-Galacturonate [cytosol] + H+ [cytosol]
   Genes: WP_090448692.1

19. D-glucuronate transport via proton symport, reversible (GLCURt2r)
   D-Glucuronate [extracellular space] + H+ [extracellular space] <-> D-Glucuronate [cytosol] + H+ [cytosol]
   Genes: WP_090448692.1

20. L-glutamine transport via ABC system (GLNabc), EC 3.6.3.21
   ATP [cytosol] + H2O [cytosol] + L-Glutamine [extracellular space] -> ADP [cytosol] + L-Glutamine [cytosol] + H+ [cytosol] + Phosphate [cytosol]
   Genes: WP_090443965.1 and WP_090448245.1 and WP_090448246.1

21. L-glutamate transport via ABC system (GLUabc), EC 3.6.3.21
   ATP [cytosol] + H2O [cytosol] + L-Glutamate [extracellular space] -> ADP [cytosol] + L-Glutamate [cytosol] + H+ [cytosol] + Phosphate [cytosol]
   Genes: WP_090443960.1 and WP_090443965.1

22. L glutamate transport via proton symport  reversible (GLUt2r)
   L-Glutamate [extracellular space] + H+ [extracellular space] <-> L-Glutamate [cytosol] + H+ [cytosol]
   Genes: WP_090447263.1

23. Na+/glutamate symport (GLUt4)
   L-Glutamate [extracellular space] + Sodium [extracellular space] -> L-Glutamate [cytosol] + Sodium [cytosol]
   Genes: WP_090447263.1

24. Glycerol 3 phosphate transport in via proton symport (GLY3Pt2)
   Glycerol 3-phosphate [extracellular space] + H+ [extracellular space] -> Glycerol 3-phosphate [cytosol] + H+ [cytosol]
   Genes: WP_090447975.1

25. Glycine transport via ABC system (GLYabcpp)
   ATP [cytosol] + H2O [cytosol] + Glycine [periplasm] -> ADP [cytosol] + Glycine [cytosol] + H+ [cytosol] + Phosphate [cytosol]
   Genes: WP_090442755.1 and WP_090442758.1 and WP_090442761.1 and WP_090442764.1

26. Glycine betaine transport via ABC system (GLYBabc)
   ATP [cytosol] + H2O [cytosol] + Glycine betaine [extracellular space] -> ADP [cytosol] + Glycine betaine [cytosol] + H+ [cytosol] + Phosphate [cytosol]
   Genes: WP_090445809.1 and WP_090445812.1 and WP_090448005.1

27. Glycine betaine transport via proton symport, reversible (GLYBt2r)
   Glycine betaine [extracellular space] + H+ [extracellular space] <-> Glycine betaine [cytosol] + H+ [cytosol]
   Genes: WP_090446229.1

28. Hexadecanoate transport via proton symport (HDCAt2)
   H+ [extracellular space] + Hexadecanoate (n-C16:0) [extracellular space] -> H+ [cytosol] + Hexadecanoate (n-C16:0) [cytosol]
   Genes: WP_090444234.1

29. Hexadecanoate transport via proton symport (HDCAt2pp)
   H+ [periplasm] + Hexadecanoate (n-C16:0) [periplasm] -> H+ [cytosol] + Hexadecanoate (n-C16:0) [cytosol]
   Genes: WP_090442377.1 or WP_090444234.1

30. L isoleucine reversible transport via proton symport (ILEt2r)
   H+ [extracellular space] + L-Isoleucine [extracellular space] <-> H+ [cytosol] + L-Isoleucine [cytosol]
   Genes: WP_090438120.1

31. Potassium ABC transporter (Kabc), EC 3.6.3.12
   ATP [cytosol] + H2O [cytosol] + Potassium [extracellular space] -> ADP [cytosol] + H+ [cytosol] + Potassium [cytosol] + Phosphate [cytosol]
   Genes: WP_090438215.1 and WP_090438218.1 and WP_090438221.1

32. Potassium transport via uniport (facilitated diffusion) (Kt1)
   Potassium [extracellular space] -> Potassium [cytosol]
   Genes: WP_090448714.1

33. L leucine reversible transport via proton symport (LEUt2r)
   H+ [extracellular space] + L-Leucine [extracellular space] <-> H+ [cytosol] + L-Leucine [cytosol]
   Genes: WP_090438120.1

34. L-leucine transport in via sodium symport (LEUt4rpp)
   L-Leucine [periplasm] + Sodium [periplasm] <-> L-Leucine [cytosol] + Sodium [cytosol]
   Genes: WP_090438120.1

35. L malate reversible transport via proton symport (MALt2r)
   H+ [extracellular space] + L-Malate [extracellular space] <-> H+ [cytosol] + L-Malate [cytosol]
   Genes: WP_090447263.1

36. Maltose transport via ABC system (MALTabc), EC 3.6.3.19
   ATP [cytosol] + H2O [cytosol] + Maltose [extracellular space] -> ADP [cytosol] + H+ [cytosol] + Maltose [cytosol] + Phosphate [cytosol]
   Genes: WP_090447139.1 and WP_090447142.1 and WP_090447143.1 and WP_090447144.1 and WP_090447150.1

37. Maltohexaose transport via ABC system (MALTHXabc)
   ATP [cytosol] + H2O [cytosol] + Maltohexaose [extracellular space] -> ADP [cytosol] + H+ [cytosol] + Maltohexaose [cytosol] + Phosphate [cytosol]
   Genes: WP_090447139.1 and WP_090447142.1 and WP_090447143.1 and WP_090447144.1 and WP_090447150.1

38. Maltotriose transport via ABC system (MALTTRabc), EC 3.6.3
   ATP [cytosol] + H2O [cytosol] + Maltotriose [extracellular space] -> ADP [cytosol] + H+ [cytosol] + Maltotriose [cytosol] + Phosphate [cytosol]
   Genes: WP_090447139.1 and WP_090447142.1 and WP_090447143.1 and WP_090447144.1 and WP_090447150.1

39. MAN6P transport inout via proton symport (MAN6Pt6)
   H+ [extracellular space] + D-Mannose 6-phosphate [extracellular space] <-> H+ [cytosol] + D-Mannose 6-phosphate [cytosol]

40. L-methionine transport via ABC system (METabc)
   ATP [cytosol] + H2O [cytosol] + L-Methionine [extracellular space] -> ADP [cytosol] + H+ [cytosol] + L-Methionine [cytosol] + Phosphate [cytosol]
   Genes: WP_090445996.1 and WP_090445999.1 and WP_090446002.1

41. L methionine S oxide transport via ABC system (METSabc)
   ATP [cytosol] + H2O [cytosol] + L Methionine S oxide [extracellular space] -> ADP [cytosol] + H+ [cytosol] + Phosphate [cytosol] + L Methionine S oxide [cytosol]
   Genes: WP_090445996.1 and WP_090445999.1 and WP_090446002.1

42. Magnesium transport via ABC system (MG2abc), EC 3.6.3.2
   ATP [cytosol] + H2O [cytosol] + Magnesium [extracellular space] -> ADP [cytosol] + H+ [cytosol] + Magnesium [cytosol] + Phosphate [cytosol]
   Genes: WP_090448131.1

43. Magnesium transport in/out via permease (no H+) (MGt5)
   Magnesium [extracellular space] -> Magnesium [cytosol]
   Genes: WP_090438395.1 or WP_090447056.1 or WP_090447422.1

44. Molybdate transport via ABC system (MOBDabc), EC 3.6.3.29
   ATP [cytosol] + H2O [cytosol] + Molybdate [extracellular space] -> ADP [cytosol] + H+ [cytosol] + Molybdate [cytosol] + Phosphate [cytosol]
   Genes: WP_090444905.1 or (WP_090444419.1 and WP_090447153.1 and WP_090447154.1 and WP_090447155.1)

45. NADH: quinone oxidoreductas, NQR-type (NADHNQR)
   4 H+ [cytosol] + Sodium [cytosol] + NADH [cytosol] + Ubiquinone-8 [cytosol] -> NAD+ [cytosol] + Ubiquinol-8 [cytosol] + 3 H+ [periplasm] + Sodium [periplasm]
   Genes: WP_090442306.1 and WP_090442309.1 and WP_090442312.1 and WP_090442315.1 and WP_090442318.1 and WP_090442321.1

46. Sodium proton antiporter (H:NA is 2) (NAt3_2)
   Sodium [cytosol] + 2 H+ [extracellular space] -> 2 H+ [cytosol] + Sodium [extracellular space]
   Genes: WP_090438788.1

47. Ammonia ireversible transport (periplasm) (NH4tpp_1)
   H+ [periplasm] + Ammonium [periplasm] -> H+ [cytosol] + Ammonium [cytosol]
   Genes: WP_090447387.1

48. Nickel transport via ABC system (NIabc), EC 3.6.3.24
   ATP [cytosol] + H2O [cytosol] + Nickel [extracellular space] -> ADP [cytosol] + H+ [cytosol] + Nickel [cytosol] + Phosphate [cytosol]

49. Nitrate transport in via proton symport (NO3t2)
   H+ [extracellular space] + Nitrate [extracellular space] -> H+ [cytosol] + Nitrate [cytosol]
   Genes: WP_090438427.1

50. O-antigen unit (O5) translocase (OAO5t3pp)
   H+ [periplasm] + Undecaprenyl diphosphate galactose-rhamnose-mannose-abequose-acetyl [cytosol] -> H+ [cytosol] + Undecaprenyl diphosphate galactose-rhamnose-mannose-abequose-acetyl [periplasm]

51. O-antigen unit (O5) translocase (OAO5t3ex)
   Undecaprenyl diphosphate galactose-rhamnose-mannose-abequose-acetyl [periplasm] -> Undecaprenyl diphosphate galactose-rhamnose-mannose-abequose-acetyl [extracellular space]

52. Octadecanoate transport via proton symport (OCDCAt2)
   H+ [extracellular space] + Octadecanoate (n-C18:0) [extracellular space] -> H+ [cytosol] + Octadecanoate (n-C18:0) [cytosol]
   Genes: WP_090444234.1

53. Octadecanoate transport via proton symport (OCDCAt2pp)
   H+ [periplasm] + Octadecanoate (n-C18:0) [periplasm] -> H+ [cytosol] + Octadecanoate (n-C18:0) [cytosol]
   Genes: WP_090447031.1

54. Octadecenoate transport via proton symport (OCDCEAt2pp)
   H+ [periplasm] + Octadecenoate (n-C18:1) [periplasm] -> H+ [cytosol] + Octadecenoate (n-C18:1) [cytosol]
   Genes: WP_090447031.1

55. Phosphate transport in/out via three Na+ symporter (PIt7)
   3 Sodium [extracellular space] + Phosphate [extracellular space] -> 3 Sodium [cytosol] + Phosphate [cytosol]
   Genes: WP_090445869.1

56. L-proline transport via ABC system (PROabc)
   ATP [cytosol] + H2O [cytosol] + L-Proline [extracellular space] -> ADP [cytosol] + H+ [cytosol] + Phosphate [cytosol] + L-Proline [cytosol]
   Genes: WP_090445809.1 and WP_090445812.1 and WP_090448005.1

57. Putrescine transport via ABC system (PTRCabc), EC 3.6.3.31
   ATP [cytosol] + H2O [cytosol] + Putrescine [extracellular space] -> ADP [cytosol] + H+ [cytosol] + Phosphate [cytosol] + Putrescine [cytosol]
   Genes: WP_090443044.1 and WP_090443047.1 and WP_090443050.1 and WP_090443053.1

58. Agmatine/putrescine antiporter (periplasm) (AGMPTRCtpp)
   Putrescine [cytosol] + Agmatine [periplasm] <-> Agmatine [cytosol] + Putrescine [periplasm]
   Genes: WP_090446802.1

59. Ferredoxin:NAD oxidoreductase ( 2 protons traslocation) (RNF)
   3 H+ [cytosol] + NAD+ [cytosol] + Ferredoxin (reduced form 4:2) [cytosol] -> NADH [cytosol] + 2 H+ [extracellular space] + Ferredoxin (oxidized form 4:2) [cytosol]
   Genes: WP_090444328.1 and WP_090444331.1 and WP_090444333.1 and WP_090444341.1 and WP_090448158.1 and WP_090448159.1

60. Sulfate transport in via proton symport (SO4t2)
   H+ [extracellular space] + Sulfate [extracellular space] -> H+ [cytosol] + Sulfate [cytosol]
   Genes: WP_010953879.1 or WP_011645024.1 or WP_090446713.1 or WP_090448148.1

61. Spermidine transport via ABC system (SPMDabc), EC 3.6.3.31
   ATP [cytosol] + H2O [cytosol] + Spermidine [extracellular space] -> ADP [cytosol] + H+ [cytosol] + Phosphate [cytosol] + Spermidine [cytosol]
   Genes: WP_090443044.1 and WP_090443047.1 and WP_090443050.1 and WP_090443053.1

62. Sulfur diffusion (St)
   Sulfur [extracellular space] <-> Sulfur [cytosol]
   Genes: none (spontaneous)

63. Sulfate transport via ABC system (SULabc), EC 3.6.3.25
   ATP [cytosol] + H2O [cytosol] + Sulfate [extracellular space] -> ADP [cytosol] + H+ [cytosol] + Phosphate [cytosol] + Sulfate [cytosol]
   Genes: WP_090442633.1 or (WP_090444419.1 and WP_090447153.1 and WP_090447154.1 and WP_090447155.1)

64. Thiosulfate transport via ABC system (TSULabc), EC 3.6.3.25
   ATP [cytosol] + H2O [cytosol] + Thiosulfate [extracellular space] -> ADP [cytosol] + H+ [cytosol] + Phosphate [cytosol] + Thiosulfate [cytosol]
   Genes: WP_090442633.1 or (WP_090444419.1 and WP_090447153.1 and WP_090447154.1 and WP_090447155.1)

65. Tetradecanoate transport via proton symport (TTDCAt2)
   H+ [extracellular space] + Tetradecanoate (n-C14:0) [extracellular space] -> H+ [cytosol] + Tetradecanoate (n-C14:0) [cytosol]
   Genes: WP_090444234.1

66. Uracil transport in via proton symport (URAt2)
   H+ [extracellular space] + Uracil [extracellular space] -> H+ [cytosol] + Uracil [cytosol]
   Genes: WP_090446475.1 or WP_090447747.1

67. L valine reversible transport via proton symport (VALt2r)
   H+ [extracellular space] + L-Valine [extracellular space] <-> H+ [cytosol] + L-Valine [cytosol]
   Genes: WP_090438120.1

68. Xanthine transport in via proton symport (XANt2)
   H+ [extracellular space] + Xanthine [extracellular space] -> H+ [cytosol] + Xanthine [cytosol]
   Genes: WP_090446633.1 or WP_090447745.1

69. Zinc transport out via antiport (ZN2t4)
   Zinc [cytosol] + H+ [extracellular space] + Potassium [extracellular space] -> H+ [cytosol] + Potassium [cytosol] + Zinc [extracellular space]
   Genes: WP_090442693.1

Genes: WP_090446802.1, WP_090447263.1, WP_090442693.1, WP_090447056.1, WP_090448574.1, WP_090439324.1, WP_090445434.1, WP_090447522.1, WP_090446305.1, WP_090448363.1, WP_090447212.1, WP_090440498.1, WP_090442095.1, WP_090442099.1, WP_090442102.1, WP_090448051.1, WP_090448053.1, WP_090448692.1, WP_090443965.1, WP_090448245.1, WP_090448246.1, WP_090443960.1, WP_090447975.1, WP_090442755.1, WP_090442758.1, WP_090442761.1, WP_090442764.1, WP_090445809.1, WP_090445812.1, WP_090448005.1, WP_090446229.1, WP_090444234.1, WP_090442377.1, WP_090438120.1, WP_090438215.1, WP_090438218.1, WP_090438221.1, WP_090448714.1, WP_090447139.1, WP_090447142.1, WP_090447143.1, WP_090447144.1, WP_090447150.1, WP_090445996.1, WP_090445999.1, WP_090446002.1, WP_090448131.1, WP_090438395.1, WP_090447422.1, WP_090444905.1, WP_090444419.1, WP_090447153.1, WP_090447154.1, WP_090447155.1, WP_090442306.1, WP_090442309.1, WP_090442312.1, WP_090442315.1, WP_090442318.1, WP_090442321.1, WP_090438788.1, WP_090447387.1, WP_090438427.1, WP_090447031.1, WP_090445869.1, WP_090443044.1, WP_090443047.1, WP_090443050.1, WP_090443053.1, WP_090444328.1, WP_090444331.1, WP_090444333.1, WP_090444341.1, WP_090448158.1, WP_090448159.1, WP_010953879.1, WP_011645024.1, WP_090446713.1, WP_090448148.1, WP_090442633.1, WP_090446475.1, WP_090447747.1, WP_090446633.1, WP_090447745.1